Lipid IV(A) biosynthesis in Polynucleobacter asymbioticus QLW-P1DMWA-1

Class: Glycolipid biosynthesis. Proteins placed by automatic annotation (unreviewed entries).

Sub-pathway: lipid IV(A) from (3R)-3-hydroxytetradecanoyl-[acyl-carrier-protein] and UDP-N-acetyl-alpha-D-glucosamine
Step 4 of 6: UDP-2,3-diacylglucosamine diphosphatase (EC 3.6.1.54). Genes: lpxH (Pnuc_0855, A4SX59)
  UDP-2-N,3-O-bis[(3R)-3-hydroxytetradecanoyl]-alpha-D-glucosamine + H2O = 2-N,3-O-bis[(3R)-3-hydroxytetradecanoyl]-alpha-D-glucosaminyl 1-phosphate + UMP + 2 H(+) [RHEA:25213]
